2-deoxy-D-ribose 1-phosphate degradation in Halalkalicoccus paucihalophilus

Class: Carbohydrate degradation. Proteins placed by automatic annotation (unreviewed entries).

Sub-pathway: D-glyceraldehyde 3-phosphate and acetaldehyde from 2-deoxy-alpha-D-ribose 1-phosphate
Step 2 of 2: deoxyribose-phosphate aldolase (EC 4.1.2.4). Genes: deoC (HAPAU_15910, A0A151AFV5)
  2-deoxy-D-ribose 5-phosphate = D-glyceraldehyde 3-phosphate + acetaldehyde [RHEA:12821]
